Organism: Rhodopirellula islandica. Proteins placed by automatic annotation (unreviewed entries).

Sub-pathway: isopentenyl diphosphate from 1-deoxy-D-xylulose 5-phosphate
Step 1 of 6: 1-deoxy-D-xylulose-5-phosphate reductoisomerase (EC 1.1.1.267). Genes: dxr (RISK_004755, A0A0J1BAA9)
  2-C-methyl-D-erythritol 4-phosphate + NADP(+) = 1-deoxy-D-xylulose 5-phosphate + NADPH + H(+) [RHEA:13717]
Step 2 of 6: 2-C-methyl-D-erythritol 4-phosphate cytidylyltransferase (EC 2.7.7.60). Genes: ispD (RISK_006618, A0A0J1B3Y3)
  2-C-methyl-D-erythritol 4-phosphate + CTP + H(+) = 4-CDP-2-C-methyl-D-erythritol + diphosphate [RHEA:13429]
Step 3 of 6: 4-(cytidine 5'-diphospho)-2-C-methyl-D-erythritol kinase (EC 2.7.1.148). Genes: ispE (RISK_005692, A0A0J1B838)
  4-CDP-2-C-methyl-D-erythritol + ATP = 4-CDP-2-C-methyl-D-erythritol 2-phosphate + ADP + H(+) [RHEA:18437]
Step 4 of 6: 2-C-methyl-D-erythritol 2,4-cyclodiphosphate synthase (EC 4.6.1.12). Genes: ispF (RISK_006041, A0A0J1B549)
  4-CDP-2-C-methyl-D-erythritol 2-phosphate = 2-C-methyl-D-erythritol 2,4-cyclic diphosphate + CMP [RHEA:23864]
Step 5 of 6: (E)-4-hydroxy-3-methylbut-2-enyl-diphosphate synthase (flavodoxin) (EC 1.17.7.3). Genes: ispG (RISK_001576, A0A0J1BIJ4)
  (2E)-4-hydroxy-3-methylbut-2-enyl diphosphate + oxidized [flavodoxin] + H2O + 2 H(+) = 2-C-methyl-D-erythritol 2,4-cyclic diphosphate + reduced [flavodoxin] [RHEA:43604]
Step 6 of 6: 4-hydroxy-3-methylbut-2-enyl diphosphate reductase (EC 1.17.7.4). Genes: ispH (RISK_000110, A0A0J1BN82)
  isopentenyl diphosphate + 2 oxidized [2Fe-2S]-[ferredoxin] + H2O = (2E)-4-hydroxy-3-methylbut-2-enyl diphosphate + 2 reduced [2Fe-2S]-[ferredoxin] + 2 H(+) [RHEA:24488]
  dimethylallyl diphosphate + 2 oxidized [2Fe-2S]-[ferredoxin] + H2O = (2E)-4-hydroxy-3-methylbut-2-enyl diphosphate + 2 reduced [2Fe-2S]-[ferredoxin] + 2 H(+) [RHEA:24825]

Pathway: isopentenyl diphosphate biosynthesis via DXP pathway (isoprenoid biosynthesis) in Rhodopirellula islandica.
